Organism: Aspergillus sergii. Proteins placed by automatic annotation (unreviewed entries).

Member: molybdopterin synthase sulfurtransferase (EC 2.8.1.11); molybdopterin-synthase adenylyltransferase (EC 2.7.7.80). Genes: uba4 (BDV39DRAFT_171474, A0A5N6X8F9)
  [molybdopterin-synthase sulfur-carrier protein]-C-terminal Gly-Gly-AMP + S-sulfanyl-L-cysteinyl-[cysteine desulfurase] + AH2 = [molybdopterin-synthase sulfur-carrier protein]-C-terminal-Gly-aminoethanethioate + L-cysteinyl-[cysteine desulfurase] + A + AMP + 2 H(+) [RHEA:48612]
  [molybdopterin-synthase sulfur-carrier protein]-C-terminal Gly-Gly + ATP + H(+) = [molybdopterin-synthase sulfur-carrier protein]-C-terminal Gly-Gly-AMP + diphosphate [RHEA:43616]
Member: tRNA carboxymethyluridine synthase (EC 2.3.1.311). Genes: BDV39DRAFT_167671 (A0A5N6XIA7)
  uridine(34) in tRNA + acetyl-CoA + S-adenosyl-L-methionine + H2O = 5-(carboxymethyl)uridine(34) in tRNA + 5'-deoxyadenosine + L-methionine + CoA + 2 H(+) [RHEA:61020]
Other members. Genes: BDV39DRAFT_12295 (A0A5N6WMP5), BDV39DRAFT_196022 (A0A5N6WQY8), BDV39DRAFT_140181 (A0A5N6WU53), BDV39DRAFT_128166 (A0A5N6WX68), BDV39DRAFT_86568 (A0A5N6X457), NCS2 (BDV39DRAFT_147871, A0A5N6XJB1)

Pathway: 5-methoxycarbonylmethyl-2-thiouridine-tRNA biosynthesis (trna modification) in Aspergillus sergii.
